Klebsiella ornithinolytica YZSHE173

Carbohydrate-active enzymes of this genome, by CAZy family (locus or protein name [GenBank protein]).
Taxonomy ID: 54291
Lineage: cellular organisms; Bacteria; Pseudomonadati; Pseudomonadota; Gammaproteobacteria; Enterobacterales; Enterobacteriaceae; Klebsiella
Glycoside Hydrolases (GH) in 65 proteins; GlycosylTransferases (GT) in 43 proteins; Polysaccharide Lyases (PL) in 2 proteins; Carbohydrate Esterases (CE) in 4 proteins; Carbohydrate-Binding Modules (CBM) in 12 proteins

GH1
  PVK56_05160 [XIG35719.1]
  PVK56_06395 [XIG35939.1]
  PVK56_11625 [XIG36897.1]
  PVK56_03970 [XIG35508.1]
  PVK56_19310 [XIG33511.1]
  PVK56_17680 [XIG33218.1]
  PVK56_07775 (AscB) [XIG36197.1]
GH2
  PVK56_12205 [XIG36999.1]
GH3
  PVK56_16125 (NagZ) [XIG37293.1]
  PVK56_07815 (BglX) [XIG36204.1]
  PVK56_15030 [XIG32722.1]
GH4
  PVK56_00095 [XIG34793.1]
  PVK56_23510 [XIG34284.1]
  PVK56_00455 [XIG34855.1]
  PVK56_15505 [XIG32813.1]
  PVK56_24390 [XIG34442.1]
GH5
  PVK56_12590 [XIG37070.1]
GH8
  PVK56_01165 (BcsZ) [XIG34982.1]
  PVK56_01125 [XIG34976.1]
GH13
  PVK56_00905 [XIG34938.1]
  PVK56_09115 (AmyA) [XIG36436.1]
  PVK56_23500 (TreC) [XIG34282.1]
GH18
  PVK56_15680 [XIG32848.1]
GH20
  PVK56_23480 [XIG34278.1]
GH23
  PVK56_06060 (MltF) [XIG37197.1]
  PVK56_24685 [XIG34497.1]
  PVK56_22415 (SltY) [XIG34084.1]
  PVK56_09775 (EmtA) [XIG36556.1]
  PVK56_03625 (MltC) [XIG35442.1]
GH23+CBM50+CBM50
  PVK56_21255 (MltD) [XIG33873.1]
GH24
  PVK56_15300 [XIG32772.1]
  PVK56_19705 [XIG33587.1]
GH27
  PVK56_12165 [XIG36992.1]
GH31
  PVK56_17650 [XIG33212.1]
GH32
  PVK56_19295 [XIG33509.1]
  PVK56_04380 [XIG35578.1]
GH36
  PVK56_25850 [XIG34697.1]
GH37
  PVK56_01225 [XIG34994.1]
  PVK56_09820 [XIG36565.1]
GH39
  PVK56_08250 [XIG36283.1]
GH42
  PVK56_23675 [XIG34315.1]
  PVK56_20190 [XIG33673.1]
GH43
  PVK56_21815 [XIG33971.1]
GH43+CBM91
  PVK56_23300 [XIG34244.1]
  PVK56_23205 [XIG34227.1]
GH53
  PVK56_20195 [XIG33674.1]
GH77
  PVK56_01725 (MalQ) [XIG35090.1]
GH78
  PVK56_13410 [XIG32422.1]
GH102
  PVK56_04600 (MltA) [XIG35615.1]
GH103
  PVK56_05240 (MltB) [XIG35735.1]
GH105
  PVK56_09280 [XIG36464.1]
GH108
  PVK56_14680 [XIG32658.1]
GH127
  PVK56_00815 [XIG34922.1]
GH186
  PVK56_13760 [XIG32489.1]
  PVK56_16335 (MdoG) [XIG32973.1]
GHnc
  PVK56_12435 [XIG37043.1]
  PVK56_08900 [XIG36398.1]
  PVK56_27285 [XIG37445.1]
  PVK56_14465 [XIG32618.1]
  PVK56_00910 [XIG34939.1]
GT2
  PVK56_00625 [XIG34885.1]
  PVK56_01440 [XIG35035.1]
  PVK56_08235 [XIG36280.1]
  PVK56_01105 (BcsA) [XIG34973.1]
  PVK56_08380 [XIG36306.1]
  PVK56_00635 [XIG34887.1]
  PVK56_16330 (MdoH) [XIG32972.1]
  PVK56_00700 [XIG34900.1]
  PVK56_21025 [XIG33832.1]
  PVK56_01365 (ArnC) [XIG35020.1]
  PVK56_08370 [XIG36304.1]
GT4
  PVK56_08225 [XIG36278.1]
  PVK56_00640 [XIG34888.1]
  PVK56_08375 [XIG36305.1]
  PVK56_00645 [XIG34889.1]
GT5
  PVK56_01685 (GlgA) [XIG35082.1]
  PVK56_24195 (GlgA) [XIG34410.1]
GT9
  PVK56_00675 (RfaC) [XIG34895.1]
  PVK56_00660 [XIG34892.1]
  PVK56_00680 (RfaF) [XIG34896.1]
  PVK56_00650 (RfaQ) [XIG34890.1]
  PVK56_15745 [XIG37290.1]
GT19
  PVK56_21405 (LpxB) [XIG33895.1]
GT20
  PVK56_09265 (OtsA) [XIG36461.1]
GT26
  PVK56_25415 (WecG) [XIG34622.1]
GT28
  PVK56_21915 (MurG) [XIG33991.1]
GT30
  PVK56_00630 (WaaA) [XIG34886.1]
GT35
  PVK56_01690 (GlgP) [XIG35083.1]
  PVK56_24200 (GlgP) [XIG34411.1]
  PVK56_01720 (MalP) [XIG35089.1]
GT51
  PVK56_02570 (MtgA) [XIG35249.1]
  PVK56_01820 (MrcA) [XIG35109.1]
  PVK56_21560 (MrcB) [XIG33924.1]
  PVK56_06240 (PbpC) [XIG35909.1]
GT56
  PVK56_25425 [XIG34624.1]
GT73
  PVK56_00670 [XIG34894.1]
GT83
  PVK56_01380 (ArnT) [XIG35023.1]
GT111+GT8
  PVK56_08360 [XIG36302.1]
GT119
  PVK56_21920 (FtsW) [XIG33992.1]
  PVK56_18515 (MrdB) [XIG33366.1]
GT120
  PVK56_25420 (WzyE) [XIG34623.1]
GT121
  PVK56_00665 [XIG34893.1]
PL22
  PVK56_04355 [XIG35573.1]
  PVK56_04390 [XIG35580.1]
CE4
  PVK56_16735 (PuuE) [XIG33044.1]
CE8
  PVK56_17960 [XIG33274.1]
CE9
  PVK56_18365 (NagA) [XIG33344.1]
CE11
  PVK56_21885 (LpxC) [XIG33985.1]
CBM34+GH13
  PVK56_20675 (MalZ) [XIG33766.1]
CBM41+CBM48+GH13
  PVK56_21575 (PulA) [XIG33927.1]
CBM48+GH13
  PVK56_01670 (GlgB) [XIG35079.1]
  PVK56_24185 (GlgB) [XIG34408.1]
  PVK56_01675 (GlgX) [XIG35080.1]
CBM50
  PVK56_04980 (NlpD) [XIG35685.1]
  PVK56_04040 (ActS) [XIG35521.1]
  PVK56_09370 (MepM) [XIG36482.1]